Organism: Schrenkiella parvula
Source: MapMan bin assignment (PLAZA 5.0)

Genes assigned to this bin (1):
- Sp5g29650

MapMan bin: Coenzyme metabolism > chlorophyll metabolism > chlorophyll biosynthesis > de novo phytyl-diphosphate biosynthesis > geranylgeranyl reductase (CHLP)
Identifier: 7.13.1.8.1
Parent bin: Coenzyme metabolism > chlorophyll metabolism > chlorophyll biosynthesis > de novo phytyl-diphosphate biosynthesis
